A KEGG organism pathway
Organism: Tupaia chinensis (Chinese tree shrew) (Eukaryotes > Animals > Mammals > Scandentia)
Genes are placed on KEGG's reference pathway by orthology. The organism may not use every step.

## Interactions and regulation (reference wiring, genes placed by orthology)
Key: -> activation, -| inhibition, => induced expression, =| repressed expression, --- binding, -+- dissociation, ..> indirect effect, -/- lost interaction, ... state change.
Angiotensin II -> AGTR1
ACE2 -/- Angiotensin (1-7)
Angiotensin (1-7) -/- MAS1
CYBB -> Superoxide/Hydrogen peroxide
Superoxide/Hydrogen peroxide -> NFKB1/RELA
NFKB1/RELA => TNF; IL6 group (IL6, 102490996 [IL6], 106733357 [IL6], 106733358 [IL6], 106733575 [IL6], 106733746 [IL6], 106734037 [IL6], 106734038 [IL6], 106734039 [IL6]); IL1B; IL12A/IL12B; MMP3; MMP1/102490608 [MMP1]; CXCL8
TNF -> TNFRSF1A
TNFRSF1A -> NFKBIA/NFKBIB (indirect effect)
HBEGF -> EGFR
ADAM17 -> TNF; HBEGF; IL6R
RNA -/- the complex of RPS2 group (RPS2, RPS3, RPS5, RPS6, RPS7, RPS8, RPS9, RPS10, RPS12, RPS13, RPS14, RPS15, RPS16, RPS17, RPS18, RPS19, RPS23, RPS27A, RPS28, RPS29, FAU, 102476824 [RP-S3Ae], 106735288 [RP-S4e], 102471395 [RP-S6e], 106735195 [RP-S6e], 106735751 [RP-S6e], 102495605 [RP-S7e], 102472156 [RP-S9e], 102467881 [RP-S11e], 102494027 [RP-S11e], 102503367 [RP-S11e], 106735244 [RP-S11e], 102503174 [RP-S14e], 102496641 [RP-S15Ae], 102481998 [RP-S18e], 102478484 [RP-S20e], 102490522 [RP-S20e], 102486739 [RP-S23e], 102493304 [RP-S24e], 106734719 [RP-S24e], 106735036 [RP-S26e], 106734697 [RP-S27e], 102474161 [RP-S27Ae], 102482992 [RP-S27Ae], 106736149 [RP-S27Ae], 106736372 [RP-S29e], 102472712 [RP-SAe]) + RPL3 group (RPL3, RPL3L, RPL4, RPL5, RPL7A, RPL8, RPL10A, RPL11, RPL13, RPL13A, RPL14, RPL18, RPL18A, RPL19, RPL22, RPL22L1, RPL24, RSL24D1, RPL27A, RPL28, RPL31, RPL34, RPL38, RPL39, UBA52, RPLP1, 102484258 [RP-L5e], 106734892 [RP-L6e], 102479083 [RP-L7e], 106735353 [RP-L9e], 102482781 [RP-L11e], 102483929 [RP-L18Ae], 106735368 [RP-L21e], 106734372 [RP-L22e], 102484991 [RP-L23e], 102482097 [RP-L23Ae], 102490586 [RP-L23Ae], 102497069 [RP-L26e], 102501305 [RP-L26e], 106735827 [RP-L27e], 102479794 [RP-L27Ae], 106734816 [RP-L30e], 102486305 [RP-L31e], 106734210 [RP-L31e], 102497435 [RP-L32e], 106734405 [RP-L32e], 106735311 [RP-L35Ae], 102500499 [RP-L37e], 102472207 [RP-L37Ae], 106734119 [RP-L37Ae], 106735325 [RP-L37Ae], 102502771 [RP-L39e], 102487892 [RP-L40e], 102489199 [RP-L40e], 102490301 [RP-L44e], 102499863 [RP-L44e], 102475312 [RP-LP0], 102501726 [RP-LP1])
IL6 group -> IL6R
IL6R -> IL6ST
IL6ST -> JAK1
JAK1 -> STAT3
STAT3 -> NFKB1/RELA
IL6 group -> the complex of IL6R + IL6ST
the complex of IL6R + IL6ST -> JAK1
SYK -> PIK3CA group (PIK3CA, PIK3CD, PIK3CB, PIK3R2, PIK3R3, PIK3R1, 106736453 [PIK3CA_B_D]); PLCG1/PLCG2
PLCG1/PLCG2 -> Diacylglycerol
Diacylglycerol -> PRKCA/PRKCB/PRKCG
TLR2/TLR4 -> MYD88
MYD88 -> IRAK1/IRAK4
IRAK1/IRAK4 -> TRAF6
TRAF6 -> the complex of MAP3K7 + TAB2
TLR7/TLR8 -> IRAK1/IRAK4
TLR3 -> TRAF3
TRAF3 -> the complex of IKBKE + TBK1
the complex of IKBKE + TBK1 -> IRF3 (phosphorylation)
IRF3 => 102469574 [IFNA] group (102469574 [IFNA], 102472952 [IFNA], 102475056 [IFNA], 102475482 [IFNA], 102475884 [IFNA], 102498386 [IFNA], 106733346 [IFNA]); IFNB1
MAP3K7 -> MAPK8/MAPK10/MAPK9 (indirect effect)
MAP3K7 -> CHUK/IKBKB/IKBKG (phosphorylation)
MAPK8/MAPK10/MAPK9 -> JUN/FOS (phosphorylation)
CHUK/IKBKB/IKBKG phosphorylates NFKBIB/NFKBIA
NFKB1/RELA => NLRP3
ISG15 --- IFIH1
IFIH1 -> MAVS
MAVS -> TRAF3
CASP1 -> IL1B
ISG15 --- IRF3
CGAS -> Cyclic GMP-AMP
Cyclic GMP-AMP -> STING1
STING1 --- TBK1
TBK1 -> IRF3
IFNAR1/IFNAR2 --- JAK1/TYK2
JAK1/TYK2 -> STAT1; STAT2 (phosphorylation)
STAT2 --- IRF9
IRF9 => ADAR; OAS2/OAS1; MX1/MX2; EIF2AK2
STAT1 --- IRF9
102473679 [IGH]/102498935 [IGH]/106733485 [IGH] --- C1QA group (C1QA, C1QB, C1QC, C1R, C1S, 102487452 [C1S])
C1QA group -> C2; C4A
CFB -> C3
C3 -> C3AR1
C5/102496019 [C5] -> C5 group (C5, C6, C7, C8A, C8B, C9, 102496019 [C5]); C5AR1
C5AR1 -> SELP; VWF (indirect effect)
C6 group (C6, C7, C8A, C8B, C9) -> C5 group
MBL2/102500812 [MBL]/102502488 [MBL] -> MASP1/MASP2
MASP1/MASP2 -> MASP1; F2
MASP1 -> CFD
CFD -> C3
F2 -> F13A1/F13B

## Genes
PIK3CA (102483329): phosphatidylinositol 4,5-bisphosphate 3-kinase catalytic subunit alpha isoform [K00922; EC 2.7.1.153]
PIK3CD (102500530): phosphatidylinositol-4,5-bisphosphate 3-kinase catalytic subunit delta [K00922; EC 2.7.1.153]
PIK3CB (102502163): phosphatidylinositol-4,5-bisphosphate 3-kinase catalytic subunit beta [K00922; EC 2.7.1.153]
106736453: phosphatidylinositol 4,5-bisphosphate 3-kinase catalytic subunit alpha isoform-like [K00922; EC 2.7.1.153]
PLCG1 (102469651): phospholipase C gamma 1 [K01116; EC 3.1.4.11]
102480658: angiotensin-converting enzyme-like [K01283; EC 3.4.15.1]
102495265: angiotensin-converting enzyme-like [K01283; EC 3.4.15.1]
F2 (102468231): coagulation factor II, thrombin [K01313; EC 3.4.21.5]
C1R (102496021): complement C1r [K01330; EC 3.4.21.41]
102487452: complement C1s subcomponent [K01331; EC 3.4.21.42]
C1S (102496444): complement C1s [K01331; EC 3.4.21.42]
C2 (102480144): complement C2 [K01332; EC 3.4.21.43]
CFD (106734227): complement factor D [K01334; EC 3.4.21.46]
CFB (102480574): complement factor B [K01335; EC 3.4.21.47]
CASP1 (102490614): caspase 1 [K01370; EC 3.4.22.36]
MMP1 (102489479): matrix metallopeptidase 1 [K01388; EC 3.4.24.7]
102490608: interstitial collagenase [K01388; EC 3.4.24.7]
MMP3 (102489067): stromelysin-1 [K01394; EC 3.4.24.17]
NFKB1 (102487413): nuclear factor kappa B subunit 1 [K02580]
NFKBIB (102496652): NFKB inhibitor beta [K02581]
PIK3R2 (102469401): phosphoinositide-3-kinase regulatory subunit 2 [K02649]
PIK3R3 (102484444): phosphoinositide-3-kinase regulatory subunit 3 [K02649]
PIK3R1 (102484500): phosphoinositide-3-kinase regulatory subunit 1 [K02649]
PRKCA (102495954): protein kinase C alpha [K02677; EC 2.7.11.13]
RPL10A (102497757): large subunit ribosomal protein L10Ae [K02865]
RPL11 (102478532): large subunit ribosomal protein L11e [K02868]
102482781: large subunit ribosomal protein L11e [K02868]
RPL13A (102493604): large subunit ribosomal protein L13Ae [K02872]
RPL13 (102502680): large subunit ribosomal protein L13e [K02873]
RPL14 (102486485): large subunit ribosomal protein L14e [K02875]
RPL18A (102482774): large subunit ribosomal protein L18Ae [K02882]
102483929: large subunit ribosomal protein L18Ae [K02882]
RPL18 (102476560): large subunit ribosomal protein L18e [K02883]
RPL19 (102476234): large subunit ribosomal protein L19e [K02885]
106735368: 60S ribosomal protein L21-like [K02889]
RPL22 (102481912): large subunit ribosomal protein L22e [K02891]
RPL22L1 (102497848): large subunit ribosomal protein L22e [K02891]
106734372: large subunit ribosomal protein L22e [K02891]
102482097: 60S ribosomal protein L23a [K02893]
102490586: 60S ribosomal protein L23a [K02893]
102484991: 60S ribosomal protein L23 [K02894]
RPL24 (102487491): large subunit ribosomal protein L24e [K02896]
RSL24D1 (102489194): large subunit ribosomal protein L24e [K02896]
102497069: 60S ribosomal protein L26-like [K02898]
102501305: 60S ribosomal protein L26 [K02898]
102479794: large subunit ribosomal protein L27Ae [K02900]
RPL27A (102490006): large subunit ribosomal protein L27Ae [K02900]
106735827: 60S ribosomal protein L27-like [K02901]
RPL28 (102500694): large subunit ribosomal protein L28e [K02903]
106734816: 60S ribosomal protein L30-like [K02908]
102486305: 60S ribosomal protein L31-like [K02910]
RPL31 (102489361): ribosomal protein L31 [K02910]
106734210: 60S ribosomal protein L31-like [K02910]
102497435: uncharacterized LOC102497435 [K02912]
106734405: 60S ribosomal protein L32-like [K02912]
RPL34 (102476285): large subunit ribosomal protein L34e [K02915]
106735311: large subunit ribosomal protein L35Ae [K02917]
102472207: 60S ribosomal protein L37a-like [K02921]
106734119: putative 60S ribosomal protein L37a [K02921]
106735325: putative 60S ribosomal protein L37a [K02921]
102500499: 60S ribosomal protein L37-like [K02922]
RPL38 (102475463): large subunit ribosomal protein L38e [K02923]
RPL39 (102493399): large subunit ribosomal protein L39e [K02924]
102502771: large subunit ribosomal protein L39e [K02924]
RPL3 (102481821): large subunit ribosomal protein L3e [K02925]
RPL3L (102485274): large subunit ribosomal protein L3e [K02925]
UBA52 (102477411): ubiquitin A-52 residue ribosomal protein fusion product 1 [K02927]
102487892: ubiquitin-large subunit ribosomal protein L40e [K02927]
102489199: ubiquitin-large subunit ribosomal protein L40e [K02927]
102490301: 60S ribosomal protein L36a [K02929]
102499863: 60S ribosomal protein L36a-like [K02929]
RPL4 (102475806): large subunit ribosomal protein L4e [K02930]
RPL5 (102471744): large subunit ribosomal protein L5e [K02932]
102484258: large subunit ribosomal protein L5e [K02932]
106734892: large subunit ribosomal protein L6e [K02934]
RPL7A (102499576): large subunit ribosomal protein L7Ae [K02936]
102479083: large subunit ribosomal protein L7e [K02937]
RPL8 (102502204): large subunit ribosomal protein L8e [K02938]
106735353: 60S ribosomal protein L9-like [K02940]
102475312: 60S acidic ribosomal protein P0 [K02941]
RPLP1 (102470830): large subunit ribosomal protein LP1 [K02942]
102501726: large subunit ribosomal protein LP1 [K02942]
RPS10 (102469810): small subunit ribosomal protein S10e [K02947]
102467881: 40S ribosomal protein S11-like [K02949]
102494027: 40S ribosomal protein S11-like [K02949]
102503367: 40S ribosomal protein S11 [K02949]
106735244: 40S ribosomal protein S11-like [K02949]
RPS12 (102492498): small subunit ribosomal protein S12e [K02951]
RPS13 (102494694): small subunit ribosomal protein S13e [K02953]
RPS14 (102496260): small subunit ribosomal protein S14e [K02955]
102503174: small subunit ribosomal protein S14e [K02955]
102496641: 40S ribosomal protein S15a [K02957]
RPS15 (102469619): small subunit ribosomal protein S15e [K02958]
RPS16 (102471465): small subunit ribosomal protein S16e [K02960]
RPS17 (102476065): ribosomal protein S17 [K02962]
102481998: uncharacterized LOC102481998 [K02964]
RPS18 (102482902): ribosomal protein S18 [K02964]
RPS19 (102483715): ribosomal protein S19 [K02966]
102478484: 40S ribosomal protein S20 [K02969]
102490522: 40S ribosomal protein S20 [K02969]
RPS23 (102469938): small subunit ribosomal protein S23e [K02973]
102486739: small subunit ribosomal protein S23e [K02973]
102493304: 40S ribosomal protein S24 [K02974]
106734719: 40S ribosomal protein S24 [K02974]
106735036: 40S ribosomal protein S26-like [K02976]
102474161: ubiquitin-small subunit ribosomal protein S27Ae [K02977]
102482992: ubiquitin-small subunit ribosomal protein S27Ae [K02977]
RPS27A (102501463): ribosomal protein S27a [K02977]
106736149: ubiquitin-small subunit ribosomal protein S27Ae [K02977]
106734697: 40S ribosomal protein S27-like [K02978]
RPS28 (102496773): small subunit ribosomal protein S28e [K02979]
RPS29 (102471204): ribosomal protein S29 [K02980]
106736372: 40S ribosomal protein S29-like [K02980]
RPS2 (102482200): ribosomal protein S2 [K02981]
FAU (102480820): small subunit ribosomal protein S30e [K02983]
102476824: 40S ribosomal protein S3a-like [K02984]
RPS3 (102492057): small subunit ribosomal protein S3e [K02985]
106735288: 40S ribosomal protein S4, X isoform-like [K02987]
RPS5 (102487120): small subunit ribosomal protein S5e [K02989]
102471395: small subunit ribosomal protein S6e [K02991]
RPS6 (102489392): ribosomal protein S6 [K02991]
106735195: small subunit ribosomal protein S6e [K02991]
106735751: small subunit ribosomal protein S6e [K02991]
102495605: small subunit ribosomal protein S7e [K02993]
RPS7 (102496127): small subunit ribosomal protein S7e [K02993]
RPS8 (102499352): small subunit ribosomal protein S8e [K02995]
102472156: small subunit ribosomal protein S9e [K02997]
RPS9 (102485682): small subunit ribosomal protein S9e [K02997]
102472712: 40S ribosomal protein SA-like [K02998]
TNF (102497973): tumor necrosis factor [K03156]
TNFRSF1A (102493692): TNF receptor superfamily member 1A [K03158]
TRAF3 (102471499): TNF receptor associated factor 3 [K03174]
TRAF6 (102482652): TNF receptor associated factor 6 [K03175; EC 2.3.2.27]
VWF (102483687): von Willebrand factor [K03900]
FGA (102479057): fibrinogen alpha chain [K03903]
FGB (102481171): fibrinogen beta chain [K03904]
FGG (102478341): fibrinogen gamma chain [K03905]
F13B (102497010): coagulation factor XIII B polypeptide [K03906]
F13A1 (102497321): coagulation factor XIII A chain [K03917; EC 2.3.2.13]
C1QA (102485542): complement C1q A chain [K03986]
C1QB (102492509): complement C1q B chain [K03987]
C1QC (102485114): complement C1q C chain [K03988]
C4A (102483263): complement C4-A [K03989]
C3 (102487294): complement C3 [K03990]
MBL2 (102498569): mannose binding lectin 2 [K03991]
102500812: mannose-binding protein A-like [K03991]
102502488: mannose-binding protein A-like [K03991]
MASP1 (102495635): mannan binding lectin serine peptidase 1 [K03992; EC 3.4.21.-]
MASP2 (102488905): mannan binding lectin serine peptidase 2 [K03993; EC 3.4.21.104]
C5 (102493571): complement C5 [K03994]
102496019: complement C5 [K03994]
C6 (102477570): complement component 6 [K03995]
C7 (102480556): complement component 7 [K03996]
C8A (102499283): complement component 8 subunit alpha [K03997]
C8B (102498857): complement component 8 subunit beta [K03998]
C9 (102485793): complement component 9 [K04000]
C3AR1 (102481086): complement C3a receptor 1 [K04009]
C5AR1 (102500766): complement C5a receptor 1 [K04010]
AGTR1 (102469571): angiotensin II receptor type 1 [K04166]
MAS1 (102498491): proto-oncogene Mas [K04303]
EGFR (102485304): epidermal growth factor receptor [K04361; EC 2.7.10.1]
MAPK3 (102483057): mitogen-activated protein kinase 3 [K04371; EC 2.7.11.24]
MAPK1 (102496453): mitogen-activated protein kinase 1 [K04371; EC 2.7.11.24]
FOS (102491199): Fos proto-oncogene, AP-1 transcription factor subunit [K04379]
TAB2 (102478674): TGF-beta-activated kinase 1 and MAP3K7-binding protein 2 [K04404]
MAP3K7 (102477331): mitogen-activated protein kinase kinase kinase 7 [K04427; EC 2.7.11.25]
MAPK8 (102472233): mitogen-activated protein kinase 8 [K04440; EC 2.7.11.24]
MAPK10 (102475730): mitogen-activated protein kinase 10 [K04440; EC 2.7.11.24]
MAPK9 (102497095): mitogen-activated protein kinase 9 [K04440; EC 2.7.11.24]
MAPK13 (102481241): mitogen-activated protein kinase 13 [K04441; EC 2.7.11.24]
MAPK11 (102487603): mitogen-activated protein kinase 11 [K04441; EC 2.7.11.24]
MAPK14 (102495693): mitogen-activated protein kinase 14 [K04441; EC 2.7.11.24]
MAPK12 (102501733): mitogen-activated protein kinase 12 [K04441; EC 2.7.11.24]
JUN (102496870): Jun proto-oncogene, AP-1 transcription factor subunit [K04448]
CHUK (102501308): conserved helix-loop-helix ubiquitous kinase [K04467; EC 2.7.11.10]
IL1B (102475138): interleukin 1 beta [K04519]
STAT3 (102492738): signal transducer and activator of transcription 3 [K04692]
IRF9 (102495534): interferon regulatory factor 9 [K04693]
MYD88 (102499350): myeloid differentiation primary response 88 [K04729]
IRAK1 (102473549): interleukin 1 receptor associated kinase 1 [K04730; EC 2.7.11.1]
IRAK4 (102490347): interleukin 1 receptor associated kinase 4 [K04733; EC 2.7.11.1]
NFKBIA (102494635): NFKB inhibitor alpha [K04734]
RELA (102490451): RELA proto-oncogene, NF-kB subunit [K04735]
IL6R (102492996): interleukin 6 receptor [K05055]
IL6ST (102494199): interleukin 6 signal transducer [K05060]
IFNAR1 (102480854): interferon alpha and beta receptor subunit 1 [K05130]
IFNAR2 (102477904): interferon alpha and beta receptor subunit 2 [K05131]
TLR3 (102484558): toll like receptor 3 [K05401]
TLR7 (102467662): toll like receptor 7 [K05404]
102490996: interleukin 6 [K05405]
IL6 (102496137): interleukin-6 [K05405]
106733357: interleukin 6 [K05405]
106733358: interleukin 6 [K05405]
106733575: interleukin 6 [K05405]
106733746: interleukin 6 [K05405]
106734037: interleukin 6 [K05405]
106734038: interleukin 6 [K05405]
106734039: interleukin 6 [K05405]
IL12A (102493627): interleukin 12A [K05406]
TBK1 (102484078): TANK binding kinase 1 [K05410; EC 2.7.11.10]
IRF3 (102489835): interferon regulatory factor 3 [K05411]
102469574: interferon alpha [K05414]
102472952: interferon alpha [K05414]
102475056: interferon alpha [K05414]
102475482: interferon alpha [K05414]
102475884: interferon alpha [K05414]
102498386: interferon alpha [K05414]
106733346: interferon alpha [K05414]
IFNB1 (102493858): interferon beta 1 [K05415]
CSF3 (102493161): colony stimulating factor 3 [K05423]
IL12B (102499876): interleukin 12B [K05425]
CSF2 (102498758): colony stimulating factor 2 [K05427]
IL2 (102478615): interleukin 2 [K05429]
SYK (102472653): spleen associated tyrosine kinase [K05855; EC 2.7.10.2]
PLCG2 (102483786): phospholipase C gamma 2 [K05859; EC 3.1.4.11]
ADAM17 (102496316): ADAM metallopeptidase domain 17 [K06059; EC 3.4.24.86]
SELP (102477560): selectin P [K06496]
NRP1 (102489967): neuropilin 1 [K06724]
102473679: uncharacterized LOC102473679 [K06856]
102498935: uncharacterized LOC102498935 [K06856]
106733485: uncharacterized LOC106733485 [K06856]
IKBKB (102467954): inhibitor of nuclear factor kappa B kinase subunit beta [K07209; EC 2.7.11.10]
IKBKG (102476758): inhibitor of nuclear factor kappa B kinase subunit gamma [K07210]
IKBKE (102481203): inhibitor of nuclear factor kappa B kinase subunit epsilon [K07211; EC 2.7.11.10]
HBEGF (102498262): heparin binding EGF like growth factor [K08523]
TMPRSS2 (102498265): transmembrane protease, serine 2 [K09633; EC 3.4.21.122]
ACE2 (102484728): angiotensin I converting enzyme 2 [K09708; EC 3.4.17.23]
CXCL8 (102471344): C-X-C motif chemokine ligand 8 [K10030]
TLR2 (102482498): toll like receptor 2 [K10159]
TLR4 (102501464): toll like receptor 4 [K10160]
TLR8 (102503004): toll like receptor 8 [K10170]
JAK1 (102471806): Janus kinase 1 [K11217; EC 2.7.10.2]
TYK2 (102493753): tyrosine kinase 2 [K11219; EC 2.7.10.2]
STAT1 (102476590): signal transducer and activator of transcription 1 [K11220]
STAT2 (102477989): signal transducer and activator of transcription 2 [K11221]
ISG15 (102496379): ubiquitin cross-reactive protein [K12159]
IFIH1 (102476561): interferon induced with helicase C domain 1 [K12647; EC 5.6.2.6]
MAVS (102475194): mitochondrial antiviral signaling protein [K12648]
STING1 (102488712): transmembrane protein 173 [K12654]
CXCL10 (102488324): C-X-C motif chemokine ligand 10 [K12671]
NLRP3 (102492932): NLR family pyrin domain containing 3 [K12800]
ADAR (102485185): adenosine deaminase, RNA specific [K12968; EC 3.5.4.37]
OAS2 (102495865): 2'-5'-oligoadenylate synthetase 2 [K14216; EC 2.7.7.84]
OAS1 (106735200): 2'-5'-oligoadenylate synthetase 1 [K14216; EC 2.7.7.84]
MX1 (102489673): MX dynamin like GTPase 1 [K14754]
MX2 (102490080): MX dynamin like GTPase 2 [K14754]
EIF2AK2 (102469861): eukaryotic translation initiation factor 2 alpha kinase 2 [K16195; EC 2.7.11.1]
CGAS (102474401): Mab-21 domain containing 1 [K17834; EC 2.7.7.86]
PRKCB (102469271): protein kinase C beta [K19662; EC 2.7.11.13]
PRKCG (102497204): protein kinase C gamma [K19663; EC 2.7.11.13]
CYBB (102468293): cytochrome b-245 heavy chain [K21421; EC 1.-.-.-]

This pathway is Coronavirus disease - COVID-19 - Tupaia chinensis (Chinese tree shrew).
KEGG pathway tup05171
Class: Human Diseases > Infectious disease: viral
